Transport in unclassified Dialister (metagenomic species pangenome msp_1036)
Subsystem of Gut microbiome atlas model msp_1036, a genome-scale metabolic model of unclassified Dialister (metagenomic species pangenome msp_1036). It holds 147 reactions.
The model file names no subsystems; reactions are grouped by the subsystem or pathway that their identifiers have in BiGG, VMH, KEGG or MetaCyc, so a group may be only a fragment of its pathway.

- Cl- [boundary] <-> Cl- [cytosol]. t_Cl, no gene assigned.
- Sulfate [boundary] <-> Sulfate [cytosol]. t_Sulfate, no gene assigned.
- Cu2+ [boundary] <-> Cu2+ [cytosol]. t_Cu2+, no gene assigned.
- Mg [boundary] <-> Mg [cytosol]. t_Mg, no gene assigned.
- Ca2+ [boundary] <-> Ca2+ [cytosol]. t_Ca2+, no gene assigned.
- NH3 [boundary] <-> NH3 [cytosol]. t_NH3, no gene assigned.
- H2O [boundary] <-> H2O [cytosol]. t_H2O, no gene assigned.
- Biomass [boundary] <-> Biomass [cytosol]. t_Biomass, no gene assigned.
- D-Lactate [boundary] <-> D-Lactate [cytosol]. t_D-Lactate, no gene assigned.
- Ethanol [boundary] <-> Ethanol [cytosol]. t_Ethanol, no gene assigned.
- Formate [boundary] <-> Formate [cytosol]. t_Formate, no gene assigned.
- H2 [boundary] <-> H2 [cytosol]. t_H2, no gene assigned.
- L-Lactate [boundary] <-> L-Lactate [cytosol]. t_L-Lactate, no gene assigned.
- Nitrite [boundary] <-> Nitrite [cytosol]. t_Nitrite, no gene assigned.
- Phosphate [boundary] <-> Phosphate [cytosol]. t_Phosphate, no gene assigned.
- Propionate [boundary] <-> Propionate [cytosol]. t_Propionate, no gene assigned.
- O2 [boundary] <-> O2 [cytosol]. t_O2, no gene assigned.
- D-Glucose [boundary] <-> D-Glucose [cytosol]. t_D-Glucose, no gene assigned.
- CO2 [boundary] <-> CO2 [cytosol]. t_CO2, no gene assigned.
- Acetate [boundary] <-> Acetate [cytosol]. t_Acetate, no gene assigned.
- Succinate [boundary] <-> Succinate [cytosol]. t_Succinate, no gene assigned.
- (S,S)-2,3-Butanediol [boundary] <-> (S,S)-2,3-Butanediol [cytosol]. t_(S,S)-2,3-Butanediol, no gene assigned.
- BDOH [boundary] <-> BDOH [cytosol]. t_BDOH, no gene assigned.
- H2S [boundary] <-> H2S [cytosol]. t_H2S, no gene assigned.
- Fe2+ [boundary] <-> Fe2+ [cytosol]. t_Fe2, no gene assigned.
- fe3 [boundary] <-> fe3 [cytosol]. t_fe3, no gene assigned.
- Acetaldehyde [boundary] <-> Acetaldehyde [cytosol]. t_Acetaldehyde, no gene assigned.
- Adenosine [boundary] <-> Adenosine [cytosol]. t_Adenosine, no gene assigned.
- AMP [boundary] <-> AMP [cytosol]. t_AMP, no gene assigned.
- BIOT [boundary] <-> BIOT [cytosol]. t_BIOT, no gene assigned.
- Cytidine [boundary] <-> Cytidine [cytosol]. t_Cytidine, no gene assigned.
- Cytosine [boundary] <-> Cytosine [cytosol]. t_Cytosine, no gene assigned.
- D-Alanine [boundary] <-> D-Alanine [cytosol]. t_DAlanine, no gene assigned.
- Deoxyadenosine [boundary] <-> Deoxyadenosine [cytosol]. t_Deoxyadenosine, no gene assigned.
- Deoxycytidine [boundary] <-> Deoxycytidine [cytosol]. t_Deoxycytidine, no gene assigned.
- Deoxyguanosine [boundary] <-> Deoxyguanosine [cytosol]. t_Deoxyguanosine, no gene assigned.
- Deoxyinosine [boundary] <-> Deoxyinosine [cytosol]. t_Deoxyinosine, no gene assigned.
- Deoxyuridine [boundary] <-> Deoxyuridine [cytosol]. t_Deoxyuridine, no gene assigned.
- D-Ribose [boundary] <-> D-Ribose [cytosol]. t_DRibose, no gene assigned.
- Glycerol [boundary] <-> Glycerol [cytosol]. t_Glycerol, no gene assigned.
- GSH [boundary] <-> GSH [cytosol]. t_GSH, no gene assigned.
- Guanine [boundary] <-> Guanine [cytosol]. t_Guanine, no gene assigned.
- H2S2O3 [boundary] <-> H2S2O3 [cytosol]. t_H2S2O3, no gene assigned.
- Heme [boundary] <-> Heme [cytosol]. t_Heme, no gene assigned.
- Homocysteine [boundary] <-> Homocysteine [cytosol]. t_Homocysteine, no gene assigned.
- HYXN [boundary] <-> HYXN [cytosol]. t_HYXN, no gene assigned.
- Inosine [boundary] <-> Inosine [cytosol]. t_Inosine, no gene assigned.
- L-Alanine [boundary] <-> L-Alanine [cytosol]. t_LAlanine, no gene assigned.
- L-Arginine [boundary] <-> L-Arginine [cytosol]. t_LArginine, no gene assigned.
- L-Asparagine [boundary] <-> L-Asparagine [cytosol]. t_LAsparagine, no gene assigned.
- L-Aspartate [boundary] <-> L-Aspartate [cytosol]. t_LAspartate, no gene assigned.
- L-Cysteine [boundary] <-> L-Cysteine [cytosol]. t_LCysteine, no gene assigned.
- L-Glutamate [boundary] <-> L-Glutamate [cytosol]. t_LGlutamate, no gene assigned.
- L-Glutamine [boundary] <-> L-Glutamine [cytosol]. t_LGlutamine, no gene assigned.
- L-Histidine [boundary] <-> L-Histidine [cytosol]. t_LHistidine, no gene assigned.
- L-Inositol [boundary] <-> L-Inositol [cytosol]. t_LInositol, no gene assigned.
- L-Isoleucine [boundary] <-> L-Isoleucine [cytosol]. t_LIsoleucine, no gene assigned.
- L-Leucine [boundary] <-> L-Leucine [cytosol]. t_LLeucine, no gene assigned.
- L-Lysine [boundary] <-> L-Lysine [cytosol]. t_LLysine, no gene assigned.
- L-Methionine [boundary] <-> L-Methionine [cytosol]. t_LMethionine, no gene assigned.
- L-Phenylalanine [boundary] <-> L-Phenylalanine [cytosol]. t_LPhenylalanine, no gene assigned.
- L-Threonine [boundary] <-> L-Threonine [cytosol]. t_LThreonine, no gene assigned.
- L-Tryptophan [boundary] <-> L-Tryptophan [cytosol]. t_LTryptophan, no gene assigned.
- L-Tyrosine [boundary] <-> L-Tyrosine [cytosol]. t_LTyrosine, no gene assigned.
- L-Valine [boundary] <-> L-Valine [cytosol]. t_LValine, no gene assigned.
- Maltose [boundary] <-> Maltose [cytosol]. t_Maltose, no gene assigned.
- Niacin [boundary] <-> Niacin [cytosol]. t_Niacin, no gene assigned.
- Ornithine [boundary] <-> Ornithine [cytosol]. t_Ornithine, no gene assigned.
- PPi [boundary] <-> PPi [cytosol]. t_PPi, no gene assigned.
- Pyridoxol [boundary] <-> Pyridoxol [cytosol]. t_Pyridoxol, no gene assigned.
- XAN [boundary] <-> XAN [cytosol]. t_XAN, no gene assigned.
- 5'-Deoxyadenosine [boundary] <-> 5'-Deoxyadenosine [cytosol]. t_5Deoxyadenosine, no gene assigned.
- Acetoacetate [boundary] <-> Acetoacetate [cytosol]. t_Acetoacetate, no gene assigned.
- BET [boundary] <-> BET [cytosol]. t_BET, no gene assigned.
- Calomide [boundary] <-> Calomide [cytosol]. t_Calomide, no gene assigned.
- Cbl [boundary] <-> Cbl [cytosol]. t_Cbl, no gene assigned.
- Cys-Gly [boundary] <-> Cys-Gly [cytosol]. t_CysGly, no gene assigned.
- Glycine [boundary] <-> Glycine [cytosol]. t_Glycine, no gene assigned.
- Glycolaldehyde [boundary] <-> Glycolaldehyde [cytosol]. t_Glycolaldehyde, no gene assigned.
- L-Proline [boundary] <-> L-Proline [cytosol]. t_LProline, no gene assigned.
- Methanol [boundary] <-> Methanol [cytosol]. t_Methanol, no gene assigned.
- N-Acetyl-D-glucosamine [boundary] <-> N-Acetyl-D-glucosamine [cytosol]. t_NAcetylDglucosamine, no gene assigned.
- PM [boundary] <-> PM [cytosol]. t_PM, no gene assigned.
- Putrescine [boundary] <-> Putrescine [cytosol]. t_Putrescine, no gene assigned.
- Pyridoxal [boundary] <-> Pyridoxal [cytosol]. t_Pyridoxal, no gene assigned.
- Riboflavin [boundary] <-> Riboflavin [cytosol]. t_Riboflavin, no gene assigned.
- Sorbitol [boundary] <-> Sorbitol [cytosol]. t_Sorbitol, no gene assigned.
- Spermidine [boundary] <-> Spermidine [cytosol]. t_Spermidine, no gene assigned.
- Sucrose [boundary] <-> Sucrose [cytosol]. t_Sucrose, no gene assigned.
- Taurine [boundary] <-> Taurine [cytosol]. t_Taurine, no gene assigned.
- Thiamin [boundary] <-> Thiamin [cytosol]. t_Thiamin, no gene assigned.
- Thymidine [boundary] <-> Thymidine [cytosol]. t_Thymidine, no gene assigned.
- Thyminose [boundary] <-> Thyminose [cytosol]. t_Thyminose, no gene assigned.
- Uracil [boundary] <-> Uracil [cytosol]. t_Uracil, no gene assigned.
- Uridine [boundary] <-> Uridine [cytosol]. t_Uridine, no gene assigned.
- Mn2+ [boundary] <-> Mn2+ [cytosol]. t_Mn2+, no gene assigned.
- Fumarate [boundary] <-> Fumarate [cytosol]. t_Fumarate, no gene assigned.
- Oxidized glutathione [boundary] <-> Oxidized glutathione [cytosol]. t_Oxidized glutathione, no gene assigned.
- Adenine [boundary] <-> Adenine [cytosol]. t_Adenine, no gene assigned.
- Nicotinamide [boundary] <-> Nicotinamide [cytosol]. t_Nicotinamide, no gene assigned.
- 4-Hydroxybenzoate [boundary] <-> 4-Hydroxybenzoate [cytosol]. t_4-Hydroxybenzoate, no gene assigned.
- Co2+ [boundary] <-> Co2+ [cytosol]. t_Co2+, no gene assigned.
- D-Glutamate [boundary] <-> D-Glutamate [cytosol]. t_D-Glutamate, no gene assigned.
- Chorismate [boundary] <-> Chorismate [cytosol]. t_Chorismate, no gene assigned.
- Folate [boundary] <-> Folate [cytosol]. t_Folate, no gene assigned.
- N-Acetyl-D-mannosamine [boundary] <-> N-Acetyl-D-mannosamine [cytosol]. t_N-Acetyl-D-mannosamine, no gene assigned.
- Siroheme [boundary] <-> Siroheme [cytosol]. t_Siroheme, no gene assigned.
- Pimelate [boundary] <-> Pimelate [cytosol]. t_Pimelate, no gene assigned.
- Menaquinone 7 [boundary] <-> Menaquinone 7 [cytosol]. t_Menaquinone 7, no gene assigned.
- NADH [cytosol] + 5 H+ [cytosol] + Menaquinone 7 [cytosol] -> NAD [cytosol] + mql7 [cytosol] + 4 H+ [extracellularC]. NADH dehydrogenase (menaquinone-7 & 4 protons) (EC 1.6.5.3), no gene assigned.
- NADH [cytosol] + 3 H+ [cytosol] + Menaquinone 7 [cytosol] -> NAD [cytosol] + mql7 [cytosol] + 2 H+ [extracellularC]. NADH dehydrogenase (Menaquinone 7 & 2 protons), no gene assigned.
- 2-Demethylmenaquinone 8 [boundary] <-> 2-Demethylmenaquinone 8 [cytosol]. t_2-Demethylmenaquinone 8, no gene assigned.
- NADH [cytosol] + 2-Demethylmenaquinone 8 [cytosol] + H+ [extracellularC] -> NAD [cytosol] + 2-Demethylmenaquinol 8 [cytosol]. NADH dehydrogenase (demethylmenaquinone-8 & 3 protons) (periplasm) (EC 1.6.5.3), no gene assigned.
- NADH [cytosol] + 3.8 H+ [cytosol] + 2-Demethylmenaquinone 8 [cytosol] -> NAD [cytosol] + 2-Demethylmenaquinol 8 [cytosol] + 2.8 H+ [extracellularC]. NADH dehydrogenase (demethylmenaquinone-8 & 2.8 protons) (EC 1.6.5.3), no gene assigned.
- Menaquinone 8 [boundary] <-> Menaquinone 8 [cytosol]. t_Menaquinone 8, no gene assigned.
- NADH [cytosol] + 4 H+ [cytosol] + Menaquinone 8 [cytosol] -> NAD [cytosol] + Menaquinol 8 [cytosol] + 3 H+ [extracellularC]. NADH dehydrogenase (menaquinone-8 & 3 protons) (periplasm) (EC 1.6.5.3), no gene assigned.
- NADH [cytosol] + 3 H+ [cytosol] + Menaquinone 8 [cytosol] -> NAD [cytosol] + Menaquinol 8 [cytosol] + 2 H+ [extracellularC]. NADH dehydrogenase (menaquinone-8 & 2 protons) (EC 1.6.5.3), no gene assigned.
- Ubiquinone-8 [boundary] <-> Ubiquinone-8 [cytosol]. t_Ubiquinone-8, no gene assigned.
- 2-Oxobutyrate [boundary] <-> 2-Oxobutyrate [cytosol]. t_2-Oxobutyrate, no gene assigned.
- 3MOP [boundary] <-> 3MOP [cytosol]. t_3MOP, no gene assigned.
- ABEE [boundary] <-> ABEE [cytosol]. t_ABEE, no gene assigned.
- Neu5Ac [boundary] <-> Neu5Ac [cytosol]. t_Neu5Ac, no gene assigned.
- Glycerol-3-phosphate [boundary] <-> Glycerol-3-phosphate [cytosol]. t_Glycerol-3-phosphate, no gene assigned.
- H+ [boundary] <-> H+ [cytosol]. t_H+, no gene assigned.
- indol [boundary] <-> indol [cytosol]. t_indol, no gene assigned.
- Nicotinamide ribonucleotide [boundary] <-> Nicotinamide ribonucleotide [cytosol]. t_Nicotinamide ribonucleotide, no gene assigned.
- PAN [boundary] <-> PAN [cytosol]. t_PAN, no gene assigned.
- Pyridoxal phosphate [boundary] <-> Pyridoxal phosphate [cytosol]. t_Pyridoxal phosphate, no gene assigned.
- Zn2+ [boundary] <-> Zn2+ [cytosol]. t_Zn2+, no gene assigned.
- 1,2-Diacyl-sn-glycerol dioctadecanoyl [boundary] <-> 1,2-Diacyl-sn-glycerol dioctadecanoyl [cytosol]. t_1,2-Diacyl-sn-glycerol dioctadecanoyl, no gene assigned.
- meso-2,6-Diaminopimelate [boundary] <-> meso-2,6-Diaminopimelate [cytosol]. t_meso-2,6-Diaminopimelate, no gene assigned.
- L-Serine [boundary] <-> L-Serine [cytosol]. t_L-Serine, no gene assigned.
- D-Fructose [boundary] <-> D-Fructose [cytosol]. t_D-Fructose, no gene assigned.
- D-Mannose [boundary] <-> D-Mannose [cytosol]. t_D-Mannose, no gene assigned.
- L-Fucose [boundary] <-> L-Fucose [cytosol]. t_L-Fucose, no gene assigned.
- octanoate [boundary] <-> octanoate [cytosol]. t_octanoate, no gene assigned.
- Melibiose [boundary] <-> Melibiose [cytosol]. t_Melibiose, no gene assigned.
- Melitose [boundary] <-> Melitose [cytosol]. t_Raffinose_Melitose, no gene assigned.
- Isovaleric acid [boundary] <-> Isovaleric acid [cytosol]. t_Isovaleric_acid, no gene assigned.
- H2O2 [boundary] <-> H2O2 [cytosol]. t_H2O2, no gene assigned.
- NADH [cytosol] + 4 H+ [cytosol] + Ubiquinone-8 [cytosol] -> NAD [cytosol] + Ubiquinol-8 [cytosol] + 3 H+ [extracellularC]. NADH dehydrogenase (ubiquinone-8 & 3 protons) (periplasm) (EC 1.6.5.3), no gene assigned.
- QH2 [cytosol] -> Q [cytosol] + 2 H+ [extracellularC]. NADH:ubiquinone oxidoreductase (EC 1.6.5.3, 1.6.99.3), no gene assigned.
- NADH [cytosol] + 5 H+ [cytosol] + Ubiquinone-8 [cytosol] -> NAD [cytosol] + Ubiquinol-8 [cytosol] + 4 H+ [extracellularC]. NADH dehydrogenase (ubiquinone-8 & 4 protons) (EC 1.6.5.3), no gene assigned.
- NADH [cytosol] + 5 H+ [cytosol] + methylmenaquinone 7 [cytosol] -> NAD [cytosol] + methymenaquinol 7 [cytosol] + 4 H+ [extracellularC]. NADH dehydrogenase (methylmenaquinone-7 & 4 protons) (EC 1.6.5.3), no gene assigned.
- NADH [cytosol] + 4.5 H+ [cytosol] + Ubiquinone-8 [cytosol] -> NAD [cytosol] + Ubiquinol-8 [cytosol] + 3.5 H+ [extracellularC]. NADH dehydrogenase (ubiquinone-8 & 3.5 protons) (EC 1.6.5.3), no gene assigned.
- Sulfite [boundary] <-> Sulfite [cytosol]. t_Sulfite, no gene assigned.
- N2 [boundary] <-> N2 [cytosol]. t_Nitrogen, no gene assigned.